Organism: Bordetella ansorpii. Proteins placed by automatic annotation (unreviewed entries).

Sub-pathway: XMP from IMP
Step 1 of 1: IMP dehydrogenase (EC 1.1.1.205). Genes: guaB (SAMEA3906486_03703, A0A157SMT8)
  IMP + NAD(+) + H2O = XMP + NADH + H(+) [RHEA:11708]

Pathway: XMP biosynthesis via de novo pathway (purine metabolism) in Bordetella ansorpii.
